Organism: Companilactobacillus mindensis DSM 14500. Proteins placed by automatic annotation (unreviewed entries).

Member: N-acetylglucosaminyldiphosphoundecaprenol N-acetyl-beta-D-mannosaminyltransferase (EC 2.4.1.187). Genes: FD29_GL001342 (A0A0R1QE18)
  UDP-N-acetyl-alpha-D-mannosamine + N-acetyl-alpha-D-glucosaminyl-di-trans,octa-cis-undecaprenyl diphosphate = N-acetyl-beta-D-mannosaminyl-(1->4)-N-acetyl-alpha-D-glucosaminyl di-trans,octa-cis-undecaprenyl diphosphate + UDP + H(+) [RHEA:16053]

Pathway: teichoic acid biosynthesis (cell wall biogenesis) in Companilactobacillus mindensis DSM 14500.
